2792977.4 (emmamglass/bacterialvaginosis_interactions): Nitrogen metabolism
Organism: Gardnerella piotii
3 reactions and 6 genes.
The model file names no subsystems; reactions are grouped by the subsystem or pathway that their identifiers have in BiGG, VMH, KEGG or MetaCyc, so a group may be only a fragment of its pathway.
Gene identifiers with a prefix, such as gvg:HMPREF0421_20758, appear to be sequence matches in KEGG and can belong to other species.

reaction | equation | compartment | EC | gene rule | PMID
rxn01016_c: ATP:carbamate phosphotransferase | Carbamate + ATP <=> ADP + Carbamoylphosphate | cytosol | 2.7.2.2 | gvg:HMPREF0421_20758 or haxi:HAALTHF_04080n or gvg:HMPREF0421_20757 | -
rxn06874_c: reduced ferredoxin:dinitrogen oxidoreductase (ATP-hydrolysing) | N2 + 16 H2O + 16 ATP + 8 Reducedferredoxin <=> H2 + 16 ADP + 16 Phosphate + 2 NH3 + 6 H+ + 8 Oxidizedferredoxin | cytosol | 1.18.6.1 | cyp:PCC8801_1785 or mmob:F6R98_04795 | -
rxn14028_c: ammonium-hydroxide:NADP+ oxidoreductase | Nitrite + 3 NADH + 4 H+ => NH4OH + H2O + 3 NAD | cytosol | 1.7.1.4 | mah:MEALZ_2286 | -